Organism: Borreliella bissettiae DN127. Proteins placed by automatic annotation (unreviewed entries).

Sub-pathway: UMP from uridine
Step 1 of 1: uridine/cytidine kinase (EC 2.7.1.48). Genes: udk (BbiDN127_0015, G0AKH9)
  uridine + ATP = UMP + ADP + H(+) [RHEA:16825]
  cytidine + ATP = CMP + ADP + H(+) [RHEA:24674]

Pathway: UMP biosynthesis via salvage pathway (pyrimidine metabolism) in Borreliella bissettiae DN127.
